MapMan bin: RNA processing > pre-mRNA splicing > U2-type-intron-specific major spliceosome > U2 small nuclear ribonucleoprotein particle (snRNP) > pre-mRNA splicing factor (SF1)
Species: Setaria italica
Database: MapMan bin assignment (PLAZA 5.0)
Identifier: 16.2.1.2.9
Parent bin: RNA processing > pre-mRNA splicing > U2-type-intron-specific major spliceosome > U2 small nuclear ribonucleoprotein particle (snRNP)

Genes assigned to this bin (1):
- Seita.7G071900
